One subsystem of EMBL GEMs Mycoplasma agalactiae PG2, a genome-scale metabolic model of Mycoplasma agalactiae PG2: 24 reactions and 2 genes.
The model file names no subsystems; reactions are grouped by the subsystem or pathway that their identifiers have in BiGG, VMH, KEGG or MetaCyc, so a group may be only a fragment of its pathway.

1. Acetaldehyde reversible transport
   Acetaldehyde [extracellular space] <=> Acetaldehyde [cytosol]
   Genes: none (spontaneous)

2. Alpha ketoglutaratemalate transporter
   2-Oxoglutarate [cytosol] + L-Malate [extracellular space] <=> L-Malate [cytosol] + 2-Oxoglutarate [extracellular space]

3. ARGtiDF
   L-Arginine [extracellular space] <=> L-Arginine [cytosol]

4. Butyrate transport via proton symport, reversible
   Butyrate (n-C4:0) [extracellular space] + H+ [extracellular space] <=> Butyrate (n-C4:0) [cytosol] + H+ [cytosol]

5. Benzoate transport (diffusion)
   Benzoate [extracellular space] <=> Benzoate [cytosol]
   Genes: none (spontaneous)

6. CO2 transporter via diffusion
   CO2 [extracellular space] <=> CO2 [cytosol]
   Genes: none (spontaneous)

7. Formate transport via diffusion
   Formate [extracellular space] <=> Formate [cytosol]

8. Glyceraldehyde facilitated diffusion
   D-Glyceraldehyde [extracellular space] <=> D-Glyceraldehyde [cytosol]
   Genes: MAG_RS02275 [WP_011949617_1]

9. Glycerol transport via channel
   Glycerol [cytosol] <=> Glycerol [extracellular space]
   Genes: MAG_RS02275 [WP_011949617_1]

10. H2O transport via diffusion
   H2O [extracellular space] <=> H2O [cytosol]
   Genes: none (spontaneous)

11. H2St
   Hydrogen sulfide [extracellular space] <=> Hydrogen sulfide [cytosol]
   Genes: none (spontaneous)

12. Hypoxanthine transport
   Hypoxanthine [extracellular space] <=> Hypoxanthine [cytosol]

13. Potassium reversible transport  via proton symport
   H+ [extracellular space] + Potassium [extracellular space] => H+ [cytosol] + Potassium [cytosol]
   Genes: MAG_RS01955 [WP_011949548_1]

14. LYStiDF
   L-Lysine [extracellular space] <=> L-Lysine [cytosol]

15. L methionine reversible transport via proton symport
   H+ [extracellular space] + L-Methionine [extracellular space] <=> H+ [cytosol] + L-Methionine [cytosol]

16. Nicotinic acid transport
   Nicotinate [extracellular space] => Nicotinate [cytosol]

17. Ammonia reversible transport
   Ammonium [extracellular space] <=> Ammonium [cytosol]
   Genes: none (spontaneous)

18. NMN permease
   NMN [extracellular space] => NMN [cytosol]

19. NMN transport via NMN glycohydrolase, EC 3.2.2.14
   H2O [cytosol] + NMN [extracellular space] => H+ [cytosol] + Nicotinamide [cytosol] + Alpha-D-Ribose 5-phosphate [cytosol]

20. O2 transport  diffusion
   O2 [extracellular space] <=> O2 [cytosol]
   Genes: none (spontaneous)

21. Succinate transport via proton symport
   H+ [extracellular space] + Succinate [extracellular space] <=> H+ [cytosol] + Succinate [cytosol]

22. Urea transport via facilitate diffusion
   Urea [extracellular space] <=> Urea [cytosol]
   Genes: MAG_RS02275 [WP_011949617_1]

23. Xanthine reversible transport
   Xanthine [extracellular space] <=> Xanthine [cytosol]

24. Xanthosine transport in via proton symport
   H+ [extracellular space] + Xanthosine [extracellular space] <=> H+ [cytosol] + Xanthosine [cytosol]

Subsystem: Transport, extracellular